# Monobactam biosynthesis - Carnobacterium viridans
KEGG pathway cvd00261
Organism: Carnobacterium viridans (Prokaryotes > Bacteria > Bacilli > Carnobacterium)
Genes are placed on KEGG's reference pathway by orthology. The organism may not use every step.
Only part of this genome's gene assignments is listed here.
Class: Metabolism > Biosynthesis of other secondary metabolites

Reactions
  Pyruvate + L-Aspartate 4-semialdehyde => (2S,4S)-4-Hydroxy-2,3,4,5-tetrahydrodipicolinate. L-Aspartate 4-semialdehyde + Pyruvate <=> (2S,4S)-4-Hydroxy-2,3,4,5-tetrahydrodipicolinate + H2O (R10147, EC 4.3.3.7). Catalysed by 4-hydroxy-tetrahydrodipicolinate synthase: dapA (LHA31_02035).
  (2S,4S)-4-Hydroxy-2,3,4,5-tetrahydrodipicolinate => 2,3,4,5-Tetrahydrodipicolinate. 2,3,4,5-Tetrahydrodipicolinate + NAD+ + H2O <=> (2S,4S)-4-Hydroxy-2,3,4,5-tetrahydrodipicolinate + NADH + H+ (R04198, EC 1.17.1.8). Catalysed by 4-hydroxy-tetrahydrodipicolinate reductase: dapB (LHA31_01580).
  (2S,4S)-4-Hydroxy-2,3,4,5-tetrahydrodipicolinate => 2,3,4,5-Tetrahydrodipicolinate. 2,3,4,5-Tetrahydrodipicolinate + NADP+ + H2O <=> (2S,4S)-4-Hydroxy-2,3,4,5-tetrahydrodipicolinate + NADPH + H+ (R04199, EC 1.17.1.8). Catalysed by 4-hydroxy-tetrahydrodipicolinate reductase: dapB.
